UMP biosynthesis via de novo pathway in Pandoraea nosoerga

Class: Pyrimidine metabolism. Proteins placed by automatic annotation (unreviewed entries).

Sub-pathway: (S)-dihydroorotate from bicarbonate
Step 1 of 3: carbamoyl-phosphate synthase (glutamine-hydrolyzing) (EC 6.3.5.5); glutaminase (EC 3.5.1.2). Genes: carA (PNO31109_03525, A0A5E4WVW4)
  hydrogencarbonate + L-glutamine + 2 ATP + H2O = carbamoyl phosphate + L-glutamate + 2 ADP + phosphate + 2 H(+) [RHEA:18633]
  L-glutamine + H2O = L-glutamate + NH4(+) [RHEA:15889]
Step 1 of 3: carbamoyl-phosphate synthase (glutamine-hydrolyzing) (EC 6.3.5.5); carbamoyl-phosphate synthase (ammonia) (EC 6.3.4.16). Genes: carB (PNO31109_03527, A0A5E4WYD3)
  hydrogencarbonate + L-glutamine + 2 ATP + H2O = carbamoyl phosphate + L-glutamate + 2 ADP + phosphate + 2 H(+) [RHEA:18633]
  hydrogencarbonate + NH4(+) + 2 ATP = carbamoyl phosphate + 2 ADP + phosphate + 2 H(+) [RHEA:18029]
Step 2 of 3: aspartate carbamoyltransferase (EC 2.1.3.2). Genes: pyrB (PNO31109_01229, A0A5E4TAQ1), pyrB_2 (PNO31109_01746, A0A5E4U6D5)
  carbamoyl phosphate + L-aspartate = N-carbamoyl-L-aspartate + phosphate + H(+) [RHEA:20013]
Step 3 of 3: dihydroorotase (EC 3.5.2.3). Genes: pyrC (PNO31109_00026, A0A5E4RAK7)
  (S)-dihydroorotate + H2O = N-carbamoyl-L-aspartate + H(+) [RHEA:24296]

Sub-pathway: orotate from (S)-dihydroorotate (quinone route)
Step 1 of 1: dihydroorotate dehydrogenase (quinone) (EC 1.3.5.2). Genes: pyrD (PNO31109_03686, A0A5E4X737)
  (S)-dihydroorotate + a quinone = orotate + a quinol [RHEA:30187]

Sub-pathway: UMP from orotate
Step 1 of 2: orotate phosphoribosyltransferase (EC 2.4.2.10). Genes: pyrE (PNO31109_02253, A0A5E4UXS2)
  orotidine 5'-phosphate + diphosphate = orotate + 5-phospho-alpha-D-ribose 1-diphosphate [RHEA:10380]
Step 2 of 2: orotidine-5'-phosphate decarboxylase (EC 4.1.1.23). Genes: pyrF (PNO31109_01341, A0A5E4TGV3)
  orotidine 5'-phosphate + H(+) = UMP + CO2 [RHEA:11596]

Not placed at a step:
Member. Genes: pyrD (PNO31109_01418, A0A5E4TLE8)
  (S)-dihydroorotate + A = orotate + AH2 [RHEA:18073]
